L-proline degradation into L-glutamate in Pseudidiomarina donghaiensis

Class: Amino-acid degradation. Proteins placed by automatic annotation (unreviewed entries).

Sub-pathway: L-glutamate from L-proline
Step 2 of 2: L-glutamate gamma-semialdehyde dehydrogenase (EC 1.2.1.88); proline dehydrogenase (EC 1.5.5.2). Genes: CWE24_09915 (A0A432XEH3)
  L-glutamate 5-semialdehyde + NAD(+) + H2O = L-glutamate + NADH + 2 H(+) [RHEA:30235]
  L-proline + a quinone = (S)-1-pyrroline-5-carboxylate + a quinol + H(+) [RHEA:23784]
